Organism: Chlamydomonas reinhardtii
Source: MapMan bin assignment (PLAZA 5.0)

Phase (5):
CHLRE_06g309717v5 CHLRE_07g339700v5 CHLRE_12g513950v5 CHLRE_12g525650v5 CHLRE_15g643600v5

Transfer phase (6):
- CHLRE_09g394701v5 (uncharacterized protein)
- CHLRE_18g748447v5 (uncharacterized protein)
- CHLRE_17g710800v5 (uncharacterized protein)
- CHLRE_01g045902v5 (uncharacterized protein)
- CHLRE_03g164550v5 (uncharacterized protein)
- CHLRE_12g552850v5 (uncharacterized protein)

MapMan bin: Coenzyme metabolism > iron-sulfur cluster assembly machinery > plastidial SUF system
Identifier: 7.11.1
Parent bin: Coenzyme metabolism > iron-sulfur cluster assembly machinery
Child terms with annotated genes: Coenzyme metabolism > iron-sulfur cluster assembly machinery > plastidial SUF system > assembly phase (5); Coenzyme metabolism > iron-sulfur cluster assembly machinery > plastidial SUF system > transfer phase (6)
